Organism: Erigeron canadensis
Source: MapMan bin assignment (PLAZA 5.0)

Genes assigned to this bin (1):
- ECA247G0422

MapMan bin: DNA damage response > nucleotide excision repair (NER) > transcription-coupled nucleotide excision repair (TC-NER) > DNA repair protein (CSB/ERCC6)
Identifier: 14.6.2.2
Parent bin: DNA damage response > nucleotide excision repair (NER) > transcription-coupled nucleotide excision repair (TC-NER)
